Organism: Vagococcus xieshaowenii. Proteins placed by automatic annotation (unreviewed entries).

Sub-pathway: XMP from xanthine
Step 1 of 1: xanthine phosphoribosyltransferase (EC 2.4.2.22). Genes: xpt (E4Z98_07380, A0A4Z0D7P0)
  XMP + diphosphate = xanthine + 5-phospho-alpha-D-ribose 1-diphosphate [RHEA:10800]

Pathway: XMP biosynthesis via salvage pathway (purine metabolism) in Vagococcus xieshaowenii.
